Aromatic Compound degradation in Jannaschia helgolandensis DSM 14858
Subsystem of EMBL GEMs Jannaschia helgolandensis DSM 14858, a genome-scale metabolic model of Jannaschia helgolandensis DSM 14858. It holds 3 reactions and 2 genes.
The model file names no subsystems; reactions are grouped by the subsystem or pathway that their identifiers have in BiGG, VMH, KEGG or MetaCyc, so a group may be only a fragment of its pathway.

1. Benzyl alcohol dehydrogenase (BZALDH), EC 1.1.1.90
   Nicotinamide adenine dinucleotide + Benzyl alcohol ⇌ H+ + Nicotinamide adenine dinucleotide - reduced + Benzaldehyde  (cytosol)
   Genes: BMY38_RS09815 [WP_092762331_1]

2. Benzaldehyde dehydrogenase (BZDH), EC 1.2.1.29
   H2O + Nicotinamide adenine dinucleotide + Benzaldehyde → 2 H+ + Nicotinamide adenine dinucleotide - reduced + Benzoate  (cytosol)
   Genes: BMY38_RS13285 [WP_092763584_1]

3. VNDH 2 (VNDH_2), EC 1.2.1.64
   H2O + Nicotinamide adenine dinucleotide + 4-Hydroxybenzaldehyde → 4-Hydroxybenzoate + 2 H+ + Nicotinamide adenine dinucleotide - reduced  (cytosol)
   Genes: BMY38_RS13285 [WP_092763584_1]

Genes: BMY38_RS09815, BMY38_RS13285